Valine, leucine, and isoleucine metabolism in Tolumonas auensis DSM 9187
Subsystem of EMBL GEMs Tolumonas auensis DSM 9187, a genome-scale metabolic model of Tolumonas auensis DSM 9187. It holds 16 reactions and 15 genes.
The model file names no subsystems; reactions are grouped by the subsystem or pathway that their identifiers have in BiGG, VMH, KEGG or MetaCyc, so a group may be only a fragment of its pathway.

1. Dihydroxy-acid dehydratase (2,3-dihydroxy-3-methylbutanoate), EC 4.2.1.9
   (R)-2,3-Dihydroxy-3-methylbutanoate -> 3-Methyl-2-oxobutanoate + H2O  (cytosol)
   Genes: WP_015880131.1

2. 2-isopropylmalate synthase, EC 2.3.3.13
   3-Methyl-2-oxobutanoate + Acetyl-CoA + H2O -> 3-Carboxy-3-hydroxy-4-methylpentanoate + CoA + H+  (cytosol)
   Genes: WP_012728910.1

3. 2-isopropylmalate hydratase, EC 4.2.1.33
   2-Isopropylmaleate + H2O <-> 3-Carboxy-3-hydroxy-4-methylpentanoate  (cytosol)
   Genes: WP_012728907.1 and WP_012728908.1

4. Valine transaminase, EC 2.6.1.6
   2-Oxoglutarate + L-Valine <-> 3-Methyl-2-oxobutanoate + L-Glutamate  (cytosol)
   Genes: WP_015880130.1

5. Valine-pyruvate aminotransferase, EC 2.6.1.66
   3-Methyl-2-oxobutanoate + L-Alanine -> Pyruvate + L-Valine  (cytosol)
   Genes: WP_012728237.1

6. 2-aceto-2-hydroxybutanoate synthase, EC 2.2.1.6
   2-Oxobutanoate + H+ + Pyruvate -> (S)-2-Aceto-2-hydroxybutanoate + CO2  (cytosol)
   Genes: (WP_012728839.1 and WP_012728840.1) or (WP_015880128.1 and WP_015880129.1)

7. Ketol-acid reductoisomerase (2-Acetolactate), EC 1.1.1.86
   (S)-2-Aceto-2-hydroxybutanoate + H+ + NADPH <-> (R)-2,3-Dihydroxy-3-methylpentanoate + NADP+  (cytosol)
   Genes: WP_012728508.1

8. Dihydroxy-acid dehydratase (2,3-dihydroxy-3-methylpentanoate), EC 4.2.1.9
   (R)-2,3-Dihydroxy-3-methylpentanoate -> (S)-3-Methyl-2-oxopentanoate + H2O  (cytosol)
   Genes: WP_015880131.1

9. Isoleucine transaminase, EC 2.6.1.42
   2-Oxoglutarate + L-Isoleucine <-> (S)-3-Methyl-2-oxopentanoate + L-Glutamate  (cytosol)
   Genes: WP_015880130.1

10. Leucine transaminase (irreversible), EC 2.6.1.67
   4-Methyl-2-oxopentanoate + L-Glutamate -> 2-Oxoglutarate + L-Leucine  (cytosol)
   Genes: WP_015878607.1 or WP_015880130.1

11. Acetolactate synthase, EC 2.2.1.6
   H+ + 2 Pyruvate -> (S)-2-Acetolactate + CO2  (cytosol)
   Genes: (WP_012728839.1 and WP_012728840.1) or (WP_015880128.1 and WP_015880129.1)

12. Ketol-acid reductoisomerase (2,3-dihydroxy-3-methylbutanoate), EC 1.1.1.86
   (R)-2,3-Dihydroxy-3-methylbutanoate + NADP+ <-> (S)-2-Acetolactate + H+ + NADPH  (cytosol)
   Genes: WP_012728508.1

13. 3-isopropylmalate dehydrogenase, EC 1.1.1.85
   3-Carboxy-2-hydroxy-4-methylpentanoate + NAD+ -> 3-Carboxy-4-methyl-2-oxopentanoate + H+ + NADH  (cytosol)
   Genes: WP_012728909.1

14. 2-Oxo-4-methyl-3-carboxypentanoate decarboxylation, EC 1.1.1.85
   3-Carboxy-4-methyl-2-oxopentanoate + H+ -> 4-Methyl-2-oxopentanoate + CO2  (cytosol)
   Genes: WP_012728909.1 (can also be spontaneous)

15. 3-isopropylmalate dehydratase, EC 4.2.1.33
   3-Carboxy-2-hydroxy-4-methylpentanoate <-> 2-Isopropylmaleate + H2O  (cytosol)
   Genes: WP_012728907.1 and WP_012728908.1

16. L-threonine deaminase, EC 4.3.1.19
   L-Threonine -> 2-Oxobutanoate + Ammonium  (cytosol)
   Genes: WP_015878583.1 or WP_015880132.1

Genes: WP_012728839.1, WP_012728840.1, WP_015880128.1, WP_015880129.1, WP_015880131.1, WP_015880130.1, WP_012728909.1, WP_012728907.1, WP_012728908.1, WP_012728910.1, WP_012728508.1, WP_015878607.1, WP_015878583.1, WP_015880132.1, WP_012728237.1